Organism: Equus caballus

Ligands in cell-cell communication lists:
- NPY: listed by ConnectomeDB2025; inferred from the human pair; PMID 15966750, 35165283
- PPY: listed by ConnectomeDB2025; inferred from the human pair; PMID 15966750
- PYY: listed by ConnectomeDB2025; inferred from the human pair; PMID 12665544

Receptor: NPY1R